# RNA processing > organelle machinery > RNA modification > C-to-U RNA editing > PPR-type RNA editing factor activities > RNA editing factor (CRR2)

Organism: Allium sativum
Source: MapMan bin assignment (PLAZA 5.0)

Genes assigned to this bin (1):
- Asa3G04538

Identifier: 16.11.3.3.4.62
Parent bin: RNA processing > organelle machinery > RNA modification > C-to-U RNA editing > PPR-type RNA editing factor activities
